A KEGG organism pathway
Organism: Arthrobacter gengyunqii (Prokaryotes > Bacteria > Actinomycetota > Arthrobacter)
The steps and any description are KEGG's general ones. This genome's genes are matched to them by orthology.

## Genes
MUG94_02305: glycosyl hydrolase-related protein [K01191; EC 3.2.1.24]

The pathway described above: Other glycan degradation - Arthrobacter gengyunqii
KEGG pathway ageg00511
Class: Metabolism > Glycan biosynthesis and metabolism
